Cysteine Metabolism in Empedobacter brevis NBRC 14943 ATCC 43319
Subsystem of EMBL GEMs Empedobacter brevis NBRC 14943 ATCC 43319, a genome-scale metabolic model of Empedobacter brevis NBRC 14943 ATCC 43319. It holds 16 reactions and 21 genes.
The model file names no subsystems; reactions are grouped by the subsystem or pathway that their identifiers have in BiGG, VMH, KEGG or MetaCyc, so a group may be only a fragment of its pathway.

- Cys-Gly + H2O => L-Cysteine + Glycine in the cytosol. Alanyl aminopeptidase (cys-gly) (EC 3.4.13.18), encoded by H277_RS0105000 [WP_019974487_1] or H277_RS0108255 [WP_019975116_1] or H277_RS0110680 [WP_019975588_1] or H277_RS0110795 [WP_019975611_1] or H277_RS0114495 [WP_019976338_1].
- O-Acetyl-L-serine + Reduced thioredoxin + Thiosulfate <=> Acetate + L-Cysteine + H+ + Sulfite + Oxidized thioredoxin in the cytosol. Cysteine synthase  Thiosulfate (EC 2.5.1.47, 2.5.1.49, 4.2.99.8), encoded by cysK [WP_019974830_1].
- L-Cysteine + H2O => Hydrogen sulfide + Ammonium + Pyruvate in the cytosol. Cysteine Desulfhydrase (EC 4.4.1.8), encoded by H277_RS0106390 [WP_019974756_1] or H277_RS0106465 [WP_019974771_1] or H277_RS0108410 [WP_019975146_1] or H277_RS0113175 [WP_019976074_1].
- O-Acetyl-L-serine + Hydrogen sulfide => Acetate + L-Cysteine + H+ in the cytosol. Cysteine synthase (EC 2.5.1.65), encoded by cysK [WP_019974830_1] or H277_RS0109975 [WP_019975449_1].
- L-Cysteine => L-Alanine + Sulfur in the cytosol. Cysteine desulfurase, encoded by H277_RS0114495 [WP_019976338_1].
- 2-Oxoglutarate + L-Cysteine <=> L-Glutamate + Mercaptopyruvate in the cytosol. Cysteine transaminase (EC 2.6.1.3), encoded by H277_RS0106720 [WP_019974817_1].
- O-Acetyl-L-serine + Hydrogen sulfide => Acetate + L-Cysteine in the cytosol. Cysteine synthase (EC 2.5.1.47, 2.5.1.65), encoded by cysK [WP_019974830_1].
- 5 H+ + 3 NADPH + Sulfite => 3 H2O + Hydrogen sulfide + 3 NADP+ in the cytosol. Sulfite reductase  NADPH2 (EC 1.8.1.2), encoded by H277_RS0105800 [WP_026357433_1].
- D-Cysteine + H2O => Hydrogen sulfide + Ammonium + Pyruvate in the cytosol. D-cysteine desulfhydrase (EC 4.4.1.15), encoded by H277_RS0113175 [WP_019976074_1].
- ATP + GTP + H2O + Sulfate => Adenosine 5'-phosphosulfate + GDP + Phosphate + Diphosphate in the cytosol. Sulfate adenyltransferase (EC 2.7.7.4), encoded by tuf [WP_019974312_1] or (cysD [WP_019975282_1] and H277_RS0109140 [WP_019975283_1]).
- Adenosine 5'-phosphosulfate + ATP => ADP + H+ + 3'-Phosphoadenylyl sulfate in the cytosol. Adenylyl-sulfate kinase (EC 2.7.1.25), encoded by H277_RS20370 [WP_019974229_1] or (cysD [WP_019975282_1] and H277_RS0109140 [WP_019975283_1]).
- 3'-Phosphoadenylyl sulfate + Reduced thioredoxin => 2 H+ + Adenosine 3',5'-bisphosphate + Sulfite + Oxidized thioredoxin in the cytosol. Phosphoadenylyl-sulfate reductase (thioredoxin) (EC 1.8.4.8), encoded by trxA [WP_019974362_1].
- H2O + Adenosine 3',5'-bisphosphate => AMP + Phosphate in the cytosol. 3',5'-bisphosphate nucleotidase (EC 3.1.3.7), encoded by surE [WP_019974982_1].
- Acetyl-CoA + L-Serine <=> O-Acetyl-L-serine + CoA in the cytosol. Serine O-acetyltransferase (EC 2.3.1.30), encoded by H277_RS0103715 [WP_019974236_1] or epsC [WP_019974829_1].
- O-Acetyl-L-serine + Thiosulfate => Acetate + S-Sulfo-L-cysteine in the cytosol. O-acetyl-L-serine sulfhydrylase (EC 2.5.1.47), encoded by cysK [WP_019974830_1].
- 2 Reduced glutathione + S-Sulfo-L-cysteine => L-Cysteine + Oxidized glutathione + H+ + Sulfite in the cytosol. S-sulfo-L-cysteine sulfite lyase, no gene assigned.